L-valine degradation in Streptomyces klenkii

Class: Amino-acid degradation. Proteins placed by automatic annotation (unreviewed entries).

Member: 3-hydroxyisobutyrate dehydrogenase (EC 1.1.1.31). Genes: mmsB (D7231_00125, A0A3B0BXD6)
  3-hydroxy-2-methylpropanoate + NAD(+) = 2-methyl-3-oxopropanoate + NADH + H(+) [RHEA:17681]
Member: valine dehydrogenase (NAD(+)) (EC 1.4.1.23). Genes: D7231_10050 (A0A3B0BPQ1)
  L-valine + NAD(+) + H2O = 3-methyl-2-oxobutanoate + NH4(+) + NADH + H(+) [RHEA:30763]
